Carbohydrate-active enzymes of one genome, by CAZy family (locus or protein name [GenBank protein]).
Glycoside Hydrolases (GH) in 32 proteins; GlycosylTransferases (GT) in 45 proteins; Polysaccharide Lyases (PL) in 3 proteins; Carbohydrate Esterases (CE) in 4 proteins; Auxiliary Activitys (AA) in 1 proteins; Carbohydrate-Binding Modules (CBM) in 13 proteins

GH3
  CKAES1R_03493 (BglX) [QBN05992.1]
  CKAES1R_02049 (NagZ) [QBN04567.1]
GH13
  CKAES1R_03039 [QBN05545.1]
  CKAES1R_03038 [QBN05544.1]
  CKAES1R_03028 [QBN05534.1]
GH17+GT2
  CKAES1R_04111 [QBN06609.1]
GH18+CBM12
  CKAES1R_02875 (ChiC) [QBN05381.1]
GH19
  CKAES1R_00648 [QBN03192.1]
  CKAES1R_02567 [QBN05073.1]
GH23
  CKAES1R_02034 [QBN04552.1]
  CKAES1R_01223 [QBN03756.1]
  CKAES1R_02193 [QBN04711.1]
GH23+CBM50+CBM50+CBM50
  CKAES1R_03399 (MltD) [QBN05904.1]
GH24
  CKAES1R_01989 (RrrD) [QBN04509.1]
GH37
  CKAES1R_02753 (TreA) [QBN05259.1]
GH39
  CKAES1R_02943 (PslG) [QBN05449.1]
GH50
  CKAES1R_04244 [QBN06742.1]
GH73
  CKAES1R_04203 (FlgJ) [QBN06701.1]
GH77
  CKAES1R_03027 [QBN05533.1]
GH102
  CKAES1R_04052 [QBN06550.1]
GH103
  CKAES1R_04103 [QBN06601.1]
  CKAES1R_04818 (Mltb1) [QBN07303.1]
  CKAES1R_00980 [QBN03515.1]
  CKAES1R_00971 (Sltb1) [QBN03506.1]
GH166+CE21
  CKAES1R_01917 [QBN04438.1]
GH186
  CKAES1R_05485 [QBN07954.1]
GHnc
  CKAES1R_00972 [QBN03507.1]
  CKAES1R_02950 [QBN05456.1]
  CKAES1R_02092 [QBN04610.1]
GT1
  CKAES1R_01490 (RhlB) [QBN04023.1]
GT2
  CKAES1R_04605 [QBN07095.1]
  CKAES1R_01436 [QBN03969.1]
  CKAES1R_04278 [QBN06776.1]
  CKAES1R_04143 (RhlC) [QBN06641.1]
  CKAES1R_05484 (MdoH) [QBN07953.1]
  CKAES1R_01448 (Alg8) [QBN03981.1]
  CKAES1R_05218 [QBN07689.1]
  CKAES1R_02947 (PslC) [QBN05453.1]
  CKAES1R_05407 [QBN07876.1]
GT2+GT2
  CKAES1R_04187 (FgtA) [QBN06685.1]
GT4
  CKAES1R_04454 [QBN06946.1]
  CKAES1R_05878 [QBN08341.1]
  CKAES1R_02942 (PslH) [QBN05448.1]
  CKAES1R_05879 [QBN08342.1]
  CKAES1R_01762 [QBN04291.1]
  CKAES1R_01830 [QBN04359.1]
  CKAES1R_04679 [QBN07164.1]
  CKAES1R_01922 (PelF) [QBN04443.1]
  CKAES1R_05871 (WbpY) [QBN08334.1]
  CKAES1R_02941 (Psli_2) (fragment) [QBN05447.1]
  CKAES1R_05872 (WbpX) [QBN08335.1]
  CKAES1R_02944 (PslF) [QBN05450.1]
  CKAES1R_05417 (WaaG) [QBN07886.1]
  CKAES1R_01829 [QBN04358.1]
  CKAES1R_02940 (Psli_1) (fragment) [QBN05446.1]
  CKAES1R_05411 [QBN07880.1]
  CKAES1R_05870 (WbpZ) [QBN08333.1]
GT5
  CKAES1R_03025 [QBN05531.1]
GT9
  CKAES1R_05419 (WaaF) [QBN07888.1]
  CKAES1R_05418 (WaaC) [QBN07887.1]
GT19
  CKAES1R_01345 (LpxB) [QBN03878.1]
GT28
  CKAES1R_04786 (MurG) [QBN07271.1]
GT30
  CKAES1R_05394 (WaaA) [QBN07863.1]
GT35
  CKAES1R_03047 (GlgP) [QBN05553.1]
GT51
  CKAES1R_05094 (MrcB) [QBN07568.1]
  CKAES1R_00393 [QBN02938.1]
  CKAES1R_05452 (PonA) [QBN07921.1]
GT83
  CKAES1R_01433 (ArnT) [QBN03966.1]
GT104
  CKAES1R_02206 [QBN04723.1]
GT119
  CKAES1R_04787 (FtsW) [QBN07272.1]
  CKAES1R_00970 (RodA) [QBN03505.1]
GT121
  CKAES1R_05406 (WaaL) [QBN07875.1]
GT131
  CKAES1R_01607 [QBN04139.1]
PL5
  CKAES1R_01442 (AlgL) [QBN03975.1]
PL7
  CKAES1R_04107 [QBN06605.1]
  CKAES1R_03434 [QBN05934.1]
CE4
  CKAES1R_03842 [QBN06341.1]
CE9
  CKAES1R_01230 [QBN03763.1]
CE11
  CKAES1R_04780 (LpxC) [QBN07265.1]
AA10+CBM73
  CKAES1R_04438 (CbpD) [QBN06930.1]
CBM48+GH13
  CKAES1R_03026 [QBN05532.1]
  CKAES1R_03030 [QBN05536.1]
  CKAES1R_03037 (GlgB) [QBN05543.1]
CBM50
  CKAES1R_00020 [QBN02567.1]
  CKAES1R_05590 [QBN08057.1]
  CKAES1R_01365 [QBN03898.1]
  CKAES1R_05352 (AmiB) [QBN07821.1]
  CKAES1R_05327 [QBN07798.1]
CBMnc+CBM22
  CKAES1R_02290 (XynA) [QBN04803.1]

Name of this entry: Pseudomonas aeruginosa AES1R.